Pathway: Flagellar assembly - Billgrantia sulfidoxydans
KEGG pathway hsx02040
Organism: Billgrantia sulfidoxydans (Prokaryotes > Bacteria > other Gammaproteobacteria > Billgrantia)
Genes are placed on KEGG's reference pathway by orthology. The organism may not use every step.
Class: Cellular Processes > Cell motility

## Genes
fliE (HNO51_12245): flagellar hook-basal body complex protein FliE [K02408]
fliF (HNO51_12250): flagellar M-ring protein FliF [K02409]
fliG (HNO51_12255): flagellar motor switch protein FliG [K02410]
HNO51_12260: flagellar assembly protein FliH [K02411]
fliI (HNO51_12265): flagellar protein export ATPase FliI [K02412; EC 7.4.2.8]
fliJ (HNO51_12270): flagellar export protein FliJ [K02413]
HNO51_12275: hypothetical protein [K02414]
fliL (HNO51_12280): flagellar basal body-associated protein FliL [K02415]
fliM (HNO51_12285): flagellar motor switch protein FliM [K02416]
fliN (HNO51_12290): flagellar motor switch protein FliN [K02417]
fliO (HNO51_12295): flagellar biosynthetic protein FliO [K02418]
fliP (HNO51_12300): flagellar type III secretion system pore protein FliP [K02419]
fliQ (HNO51_12305): flagellar biosynthesis protein FliQ [K02420]
fliR (HNO51_12310): flagellar biosynthetic protein FliR [K02421]
HNO51_11955: flagellar FlhE [K03516]
flhA (HNO51_11970): flagellar biosynthesis protein FlhA [K02400]
flhB (HNO51_11975): flagellar type III secretion system protein FlhB [K02401]
flgA (HNO51_12370): flagellar basal body P-ring formation protein FlgA [K02386]
flgB (HNO51_12365): flagellar basal body rod protein FlgB [K02387]
flgC (HNO51_12360): flagellar basal body rod protein FlgC [K02388]
HNO51_12355: flagellar hook assembly protein FlgD [K02389]
flgE (HNO51_12350): flagellar hook protein FlgE [K02390]
HNO51_12345: flagellar basal body rod protein FlgF [K02391]
flgG (HNO51_12340): flagellar basal-body rod protein FlgG [K02392]
HNO51_12335: flagellar basal body L-ring protein FlgH [K02393]
HNO51_12330: flagellar basal body P-ring protein FlgI [K02394]
flgJ (HNO51_12325): flagellar assembly peptidoglycan hydrolase FlgJ [K02395]
flgK (HNO51_12320): flagellar hook-associated protein FlgK [K02396]
flgL (HNO51_12315): flagellar hook-associated protein FlgL [K02397]
HNO51_12160: flagellin [K02406]
HNO51_12210: flagellin FliC [K02406]
fliD (HNO51_12215): flagellar filament capping protein FliD [K02407]
fliD (HNO51_12220): flagellar filament capping protein FliD [K02407]
fliS (HNO51_12065): flagellar export chaperone FliS [K02422]
HNO51_12060: flagellar protein FliT [K02423]
HNO51_11935: chemotaxis protein MotA [K02556]
motA (HNO51_12035): flagellar motor stator protein MotA [K02556]
HNO51_11930: OmpA family protein [K02557]
motB (HNO51_12030): flagellar motor protein MotB [K02557]
HNO51_12230: OmpA family protein [K02557]
flgM (HNO51_12375): flagellar biosynthesis anti-sigma factor FlgM [K02398]
HNO51_12380: flagellar protein FlgN [K02399]
rpoD (HNO51_04900): RNA polymerase sigma factor RpoD [K03086]
flhD (HNO51_12045): flagellar transcriptional regulator FlhD [K02403]
flhC (HNO51_12040): flagellar transcriptional regulator FlhC [K02402]
HNO51_13295: RNA polymerase factor sigma-54 [K03092]
HNO51_11950: RNA polymerase sigma factor FliA [K02405]
